Organism: Candidatus Jettenia caeni. Proteins placed by automatic annotation (unreviewed entries).

Member: phosphatidylglycerol--prolipoprotein diacylglyceryl transferase (EC 2.5.1.145). Genes: lgt (KSU1_B0491, I3II03)
  L-cysteinyl-[prolipoprotein] + a 1,2-diacyl-sn-glycero-3-phospho-(1'-sn-glycerol) = an S-1,2-diacyl-sn-glyceryl-L-cysteinyl-[prolipoprotein] + sn-glycerol 1-phosphate + H(+) [RHEA:56712]

Pathway: lipoprotein biosynthesis (diacylglyceryl transfer) (protein modification) in Candidatus Jettenia caeni.
